Organism: Beta vulgaris
Source: MapMan bin assignment (PLAZA 5.0)

Genes assigned to this bin (4):
EL10Ac5g11123, EL10Ac5g11255, EL10Ac6g15291, EL10Ac7g16307

MapMan bin: Chromatin organisation > post-translational histone modification > histone deacetylation > HD1 histone deacetylase family > class-II histone deacetylase
Identifier: 12.3.2.1.2
Parent bin: Chromatin organisation > post-translational histone modification > histone deacetylation > HD1 histone deacetylase family
